Bacterial cellulose biosynthesis in Mariprofundus micogutta

Class: Glycan metabolism. Proteins placed by automatic annotation (unreviewed entries).

Other members. Genes: MMIC_P0504 (A0A1L8CKW9), MMIC_P0735 (A0A1L8CLI1)
